Gut microbiome atlas model msp_0981: Histidine metabolism
Organism: unclassified Holdemanella (metagenomic species pangenome msp_0981)
11 reactions.
The model file names no subsystems; reactions are grouped by the subsystem or pathway that their identifiers have in BiGG, VMH, KEGG or MetaCyc, so a group may be only a fragment of its pathway.

- ATP + PRPP → PPi + Phosphoribosyl-ATP in the cytosol. 1-(5-Phospho-D-ribosyl)-ATP:pyrophosphate phosphoribosyl-transferase (EC 2.4.2.17), no gene assigned.
- H2O + Phosphoribosyl-ATP → PPi + Phosphoribosyl-AMP in the cytosol. Phosphoribosyl-ATP pyrophosphohydrolase (EC 3.6.1.31), no gene assigned.
- H2O + Phosphoribosyl-AMP ⇌ phosphoribosylformiminoaicar-phosphate in the cytosol. 1-(5-phospho-D-ribosyl)-AMP 1,6-hydrolase (EC 3.5.4.19), no gene assigned.
- phosphoribosylformiminoaicar-phosphate ⇌ phosphoribulosylformimino-AICAR-phosphate in the cytosol. N-(5'-Phospho-D-ribosylformimino)-5-amino-1- (EC 5.3.1.16), no gene assigned.
- L-Glutamine + phosphoribulosylformimino-AICAR-phosphate → L-Glutamate + H+ + D-erythro-imidazol-glycerol-phosphate + AICAR in the cytosol. Imidazole-glycerol-3-phosphate synthase (EC 2.4.2.-, 4.1.3.-, 4.3.2.10), no gene assigned.
- L-Glutamate + 5-Formiminotetrahydrofolate ⇌ Tetrahydrofolate + N-Formimino-L-glutamate in the cytosol. 5-Formiminotetrahydrofolate:L-glutamate N-formiminotransferase (EC 2.1.2.5), no gene assigned.
- 2-Oxoglutarate + L-histidinol-phosphate ⇌ L-Glutamate + imidazole acetol-phosphate in the cytosol. 5-Amino-2-oxopentanoate:2-oxoglutarate aminotransferase (EC 2.6.1.9), no gene assigned.
- D-erythro-imidazol-glycerol-phosphate → H2O + imidazole acetol-phosphate in the cytosol. D-erythro-1-(Imidazol-4-yl)glycerol 3-phosphate hydro-lyase (EC 4.2.1.19), no gene assigned.
- H2O + 4-Imidazolone-5-propanoate → N-Formimino-L-glutamate in the cytosol. 4-imidazolone-5-propanoate amidohydrolase (EC 3.5.2.7), no gene assigned.
- H2O + L-histidinol-phosphate → Phosphate + H+ + L-Histidinol in the cytosol. L-Histidinol-phosphate phosphohydrolase (EC 3.1.3.15), no gene assigned.
- H2O + NAD + Imidazole acetaldehyde → NADH + 2 H+ + 4-Imidazoleacetate in the cytosol. Imidazole acetaldehyde:NAD+ oxidoreductase (EC 1.2.1.3), no gene assigned.